Siroheme biosynthesis in Vallicoccus soli

Class: Porphyrin-containing compound metabolism. Proteins placed by automatic annotation (unreviewed entries).

Sub-pathway: sirohydrochlorin from precorrin-2
Step 1 of 1: precorrin-2 dehydrogenase (EC 1.3.1.76). Genes: cobA (D5H78_17605, A0A3A3YQF7)
  precorrin-2 + NAD(+) = sirohydrochlorin + NADH + 2 H(+) [RHEA:15613]
